A KEGG organism pathway
Organism: Ancylobacter polymorphus (Prokaryotes > Bacteria > Alphaproteobacteria > Ancylobacter)
Derived from the reference map by orthology, which does not show that the pathway is active here.

Reaction sequence 1:
Step 1: Pantothenate => D-4'-Phosphopantothenate. ATP + Pantothenate <=> ADP + D-4'-Phosphopantothenate (R03018, EC 2.7.1.33). Catalysed by type I pantothenate kinase: coaA (K9D25_05740).
Step 2: D-4'-Phosphopantothenate => (R)-4'-Phosphopantothenoyl-L-cysteine. CTP + D-4'-Phosphopantothenate + L-Cysteine <=> CMP + Diphosphate + (R)-4'-Phosphopantothenoyl-L-cysteine (R04231, EC 6.3.2.5). Catalysed by phosphopantothenoylcysteine decarboxylase / phosphopantothenate---cysteine ligase: coaBC (K9D25_11450).
Step 3: (R)-4'-Phosphopantothenoyl-L-cysteine => Pantetheine 4'-phosphate. (R)-4'-Phosphopantothenoyl-L-cysteine <=> Pantetheine 4'-phosphate + CO2 (R03269, EC 4.1.1.36). Catalysed by phosphopantothenoylcysteine decarboxylase / phosphopantothenate---cysteine ligase: coaBC.
Step 4: Pantetheine 4'-phosphate <=> Dephospho-CoA. ATP + Pantetheine 4'-phosphate <=> Diphosphate + Dephospho-CoA (R03035, EC 2.7.7.3). Catalysed by pantetheine-phosphate adenylyltransferase: coaD (K9D25_16135).
Step 5: Dephospho-CoA => CoA. ATP + Dephospho-CoA <=> ADP + CoA (R00130, EC 2.7.1.24). Catalysed by dephospho-CoA kinase: coaE (K9D25_05820).

Reaction sequence 2 (genes listed for only part of it):
Step 1: L-Valine <=> 3-Methyl-2-oxobutanoic acid. L-Valine + 2-Oxoglutarate <=> 3-Methyl-2-oxobutanoic acid + L-Glutamate (R01214, EC 2.6.1.42). Catalysed by branched-chain amino acid aminotransferase: K9D25_12720, K9D25_13465, K9D25_20720.
Step 2: 3-Methyl-2-oxobutanoic acid => 2-Dehydropantoate. 5,10-Methylenetetrahydrofolate + 3-Methyl-2-oxobutanoic acid + H2O <=> Tetrahydrofolate + 2-Dehydropantoate (R01226, EC 2.1.2.11). Catalysed by 3-methyl-2-oxobutanoate hydroxymethyltransferase: panB (K9D25_18915).
Step 3: 2-Dehydropantoate <=> (R)-Pantoate. (R)-Pantoate + NADP+ <=> 2-Dehydropantoate + NADPH + H+ (R02472, EC 1.1.1.169). Catalysed by 2-dehydropantoate 2-reductase: K9D25_10275.
Step 4: New starting compound: L-Aspartate => beta-Alanine. Reaction R00489. No gene is listed for this step.
Step 5: (R)-Pantoate + beta-Alanine => Pantothenate. ATP + (R)-Pantoate + beta-Alanine <=> AMP + Diphosphate + Pantothenate (R02473, EC 6.3.2.1). Catalysed by pantoate--beta-alanine ligase: panC (K9D25_17450).

Further reactions:
3-Aminopropanal => beta-Alanine. 3-Aminopropanal + NAD+ + H2O <=> beta-Alanine + NADH + H+ (R00904, EC 1.2.1.3). Catalysed by aldehyde dehydrogenase (NAD+): K9D25_00995, K9D25_01285, K9D25_21455, K9D25_22560, K9D25_22750.
Pantetheine 4'-phosphate <=> Dephospho-CoA. Dephospho-CoA + H2O <=> Pantetheine 4'-phosphate + AMP (R03036, EC 3.6.1.9). Catalysed by nucleoside triphosphate diphosphatase: mazG (K9D25_15290).
CoA + Apo-[acyl-carrier protein] => Acyl-carrier protein + Adenosine 3',5'-bisphosphate. CoA + Apo-[acyl-carrier protein] <=> Adenosine 3',5'-bisphosphate + Acyl-carrier protein (R01625, EC 2.7.8.7). Catalysed by holo-[acyl-carrier protein] synthase: acpS (K9D25_16485).
Pyruvate => (S)-2-Acetolactate. (S)-2-Acetolactate + CO2 <=> 2 Pyruvate (R00226, EC 2.2.1.6). Catalysed by acetolactate synthase I/II/III large subunit: K9D25_00035, K9D25_01515, K9D25_11635, alsS (K9D25_23305); acetolactate synthase I/III small subunit: ilvN (K9D25_01510).
(S)-2-Acetolactate => (R)-2,3-Dihydroxy-3-methylbutanoate. (R)-2,3-Dihydroxy-3-methylbutanoate + NADP+ <=> (S)-2-Acetolactate + NADPH + H+ (R04439, EC 1.1.1.86). Catalysed by ketol-acid reductoisomerase: ilvC (K9D25_01490).
(R)-2,3-Dihydroxy-3-methylbutanoate => 3-Methyl-2-oxobutanoic acid. (R)-2,3-Dihydroxy-3-methylbutanoate <=> 3-Methyl-2-oxobutanoic acid + H2O (R04441, EC 4.2.1.9). Catalysed by dihydroxy-acid dehydratase: K9D25_03895, ilvD (K9D25_13015), ilvD (K9D25_14690).
5,6-Dihydrouracil => 3-Ureidopropionate. 5,6-Dihydrouracil + H2O <=> 3-Ureidopropionate (R02269, EC 3.5.2.2). Catalysed by dihydropyrimidinase: hydA (K9D25_19680).
3-Ureidopropionate => beta-Alanine. 3-Ureidopropionate + H2O <=> beta-Alanine + CO2 + Ammonia (R00905, EC 3.5.1.6). Catalysed by beta-ureidopropionase / N-carbamoyl-L-amino-acid hydrolase: K9D25_06720, K9D25_21265.
Pantetheine => Pantetheine 4'-phosphate. ATP + Pantetheine <=> ADP + Pantetheine 4'-phosphate (R02971, EC 2.7.1.33). Catalysed by type I pantothenate kinase: coaA.
N-((R)-Pantothenoyl)-L-cysteine => (R)-4'-Phosphopantothenoyl-L-cysteine. ATP + N-((R)-Pantothenoyl)-L-cysteine <=> ADP + (R)-4'-Phosphopantothenoyl-L-cysteine (R04391, EC 2.7.1.33). Catalysed by type I pantothenate kinase: coaA.

This pathway is Pantothenate and CoA biosynthesis - Ancylobacter polymorphus.
KEGG pathway apol00770
Class: Metabolism > Metabolism of cofactors and vitamins

Modules complete in this genome:
Valine/isoleucine biosynthesis, pyruvate => valine / 2-oxobutanoate => isoleucine (M00019)
Coenzyme A biosynthesis, pantothenate => CoA (M00120)
